Valine, leucine and isoleucine degradation in Mycobacterium goodii X7B
Subsystem of EMBL GEMs Mycobacterium goodii X7B, a genome-scale metabolic model of Mycobacterium goodii X7B. It holds 5 reactions and 4 genes.
The model file names no subsystems; reactions are grouped by the subsystem or pathway that their identifiers have in BiGG, VMH, KEGG or MetaCyc, so a group may be only a fragment of its pathway.

reaction | equation | compartment | EC | gene rule | PMID
ECOAH12: 3-hydroxyacyl-CoA dehydratase (3-hydroxyisobutyryl-CoA) (mitochondria) | H2O + 2-Methylprop-2-enoyl-CoA => (S)-3-Hydroxyisobutyryl-CoA | cytosol | 4.2.1.17 | - | -
ECOAH9ir: 2 Methylprop 2 enoyl CoA  2 Methylbut 2 enoyl CoA | H2O + Trans-2-Methylbut-2-enoyl-CoA <=> (S)-3-Hydroxy-2-methylbutyryl-CoA | cytosol | 4.2.1.17 | WP_049744548.1 or WP_049746154.1 | -
HACD9: 3 hydroxyacyl CoA dehydrogenase  2 Methylacetoacetyl CoA | NAD+ + (S)-3-Hydroxy-2-methylbutyryl-CoA <=> H+ + NADH + 2-Methyl-3-acetoacetyl-CoA | cytosol | 1.1.1.35 | - | -
MACCOAT: 2-Methylacetyl-CoA thiolase | CoA + 2-Methyl-3-acetoacetyl-CoA => Acetyl-CoA + Propanoyl-CoA | cytosol | 2.3.1.9 | WP_049745288.1 or WP_049746115.1 | -
OIVD3: 2-oxoisovalerate dehydrogenase (acylating; 3-methyl-2-oxopentanoate) | (S)-3-Methyl-2-oxopentanoate + CoA + NAD+ => CO2 + NADH + 2-Methylbutanoyl-CoA | cytosol | 1.2.1.25 | - | -

Genes: WP_049744548.1, WP_049746154.1, WP_049745288.1, WP_049746115.1